Organism: Kalanchoe fedtschenkoi
Source: KfedtschenkoiCyc enzyme list, placed on PMN pathways by enzyme name (computationally predicted pathway/genome database)

Steps:
1. H+ + 2 pyruvate => (S)-2-acetolactate + CO2 (EC 2.2.1.6)
   enzyme: acetolactate synthase, encoded by Kaladp0055s0471, Kaladp0091s0078, Kaladp0080s0016, Kaladp0048s0695
2. (S)-2-acetolactate + NADPH + H+ => (2R)-2,3-dihydroxy-3-methylbutanoate + NADP+ (EC 1.1.1.86)
   enzyme: (2R)-2,3-dihydroxy-3-methylbutanoate:NADP+ oxidoreductase (isomerizing), encoded by Kaladp0011s1105, Kaladp0019s0078, Kaladp0019s0079, Kaladp0040s0477, Kaladp0607s0025
3. (2R)-2,3-dihydroxy-3-methylbutanoate => 3-methyl-2-oxobutanoate + H2O (EC 4.2.1.9)
   enzyme: 2,3-dihydroxy-isovalerate dehydratase, encoded by Kaladp0053s0343, Kaladp0082s0140
4. L-glutamate + 3-methyl-2-oxobutanoate <=> L-valine + 2-oxoglutarate (EC 2.6.1.42)
   no enzyme is linked to this step in the database

Genes (11): Kaladp0055s0471, Kaladp0091s0078, Kaladp0080s0016, Kaladp0048s0695, Kaladp0011s1105, Kaladp0019s0078, Kaladp0019s0079, Kaladp0040s0477, Kaladp0607s0025, Kaladp0053s0343, Kaladp0082s0140

This is the pathway L-valine biosynthesis

Identifier: VALSYN-PWY
Pathway class: L-valine Biosynthesis
Part of: superpathway of branched chain amino acid biosynthesis; superpathway of isoleucine and valine biosynthesis
Linked pathways: 3-methyl-2-oxobutanoate -> phosphopantothenate biosynthesis I -> L-alanine biosynthesis I -> L-leucine biosynthesis
Evidence in the reference record: experimental

Summary (from the reference record of this pathway):
All three branched-chain amino acids, leucine, isoleucine and valine, are essential amino acids, which human and animals must obtain from their diet. The biosynthesis pathways in plants are largely inferred from microbial pathways. Valine and leucine are both derived from pyruvate. Their biosynthesis shares the same initial steps. On the other hand, isoleucine is derived from threonine. However, the isoleucine biosynthesis pathway is almost parallel to valine biosynthesis, except for its first step which involves a threonine deaminase. These two pathways share four common enzymes, each enzyme has dual substrate specificity. Many steps in the branched-chain amino acid biosynthesis pathways are commercially significant targets for herbicides. They include threonine deaminase, acetolactate synthase, and ketol-acid reductoisomerase. This pathway occurs in plastids.
